D-alanine biosynthesis in Proteus vulgaris

Class: Amino-acid biosynthesis. Proteins placed by automatic annotation (unreviewed entries).

Sub-pathway: D-alanine from L-alanine
Step 1 of 1: alanine racemase (EC 5.1.1.1). Genes: alr (GTH24_10810, A0A6G6SKN6), alr (GTH24_18065, A0A6G6SLR3)
  L-alanine = D-alanine [RHEA:20249]
